Amino acid metabolism > degradation > arginine > urease accessory protein activities > urease accessory protein (ureD)
Brassica oleracea, MapMan bin assignment (PLAZA 5.0)

Identifier: 4.2.1.3.1
Parent bin: Amino acid metabolism > degradation > arginine > urease accessory protein activities

Genes assigned to this bin (1):
- BolC4t22966H
